Organism: Daucus carota
Source: MapMan bin assignment (PLAZA 5.0)

Genes assigned to this bin (1):
- DCAR_003864

MapMan bin: Cell cycle organisation > cytokinesis > cell-plate formation > cell plate maturation factor (AIR9)
Identifier: 13.4.2.5
Parent bin: Cell cycle organisation > cytokinesis > cell-plate formation
